Glycolysis / Gluconeogenesis in Mycoplasma leonicaptivi ATCC 49890
Subsystem of EMBL GEMs Mycoplasma leonicaptivi ATCC 49890, a genome-scale metabolic model of Mycoplasma leonicaptivi ATCC 49890. It holds 13 reactions and 12 genes.
The model file names no subsystems; reactions are grouped by the subsystem or pathway that their identifiers have in BiGG, VMH, KEGG or MetaCyc, so a group may be only a fragment of its pathway.

1. Enolase (ENO), EC 4.2.1.11
   D-Glycerate 2-phosphate <-> H2O + Phosphoenolpyruvate  (cytosol)
   Genes: WP_027121045.1

2. Pyruvate kinase (PYK), EC 2.7.1.40
   ADP + H+ + Phosphoenolpyruvate -> ATP + Pyruvate  (cytosol)
   Genes: WP_027121252.1

3. Glycine-cleavage complex (GCCc), EC 1.8.1.4
   NAD+ + Dihydrolipolprotein -> H+ + NADH + Lipoylprotein  (cytosol)
   Genes: WP_027121129.1

4. Phosphoglycerate mutase (PGM), EC 5.4.2.12
   D-Glycerate 2-phosphate <-> 3-Phospho-D-glycerate  (cytosol)
   Genes: WP_027121565.1

5. Phosphoglycerate kinase (PGK), EC 2.7.2.3
   3-Phospho-D-glycerate + ATP <-> 3-Phospho-D-glyceroyl phosphate + ADP  (cytosol)
   Genes: WP_027120957.1 or WP_027121157.1

6. Glyceraldehyde-3-phosphate dehydrogenase (GAPD), EC 1.2.1.59
   Glyceraldehyde 3-phosphate + NAD+ + Phosphate <-> 3-Phospho-D-glyceroyl phosphate + H+ + NADH  (cytosol)
   Genes: WP_027121346.1

7. Fructose 6-phosphate aldolase (F6PA), EC 4.1.2
   D-Fructose 6-phosphate <-> Dihydroxyacetone + Glyceraldehyde 3-phosphate  (cytosol)

8. Fructose-bisphosphate aldolase (FBA), EC 4.1.2.13
   D-Fructose 1,6-bisphosphate <-> Dihydroxyacetone phosphate + Glyceraldehyde 3-phosphate  (cytosol)
   Genes: WP_027121058.1

9. Triose-phosphate isomerase (TPI), EC 5.3.1.1
   Dihydroxyacetone phosphate <-> Glyceraldehyde 3-phosphate  (cytosol)
   Genes: WP_027121157.1

10. Glucose-6-phosphate phosphatase (G6PP), EC 3.1.3.9
   D-Glucose 6-phosphate + H2O -> D-Glucose + Phosphate  (cytosol)
   Genes: WP_027121083.1

11. Hexokinase (D-glucose:ATP) (HEX1), EC 2.7.1.2
   ATP + D-Glucose -> ADP + D-Glucose 6-phosphate + H+  (cytosol)
   Genes: WP_027121468.1

12. Glucose-6-phosphate isomerase (PGI), EC 5.3.1.9
   D-Glucose 6-phosphate <-> D-Fructose 6-phosphate  (cytosol)
   Genes: WP_027121292.1

13. Phosphofructokinase (PFK), EC 2.7.1.11
   ATP + D-Fructose 6-phosphate -> ADP + D-Fructose 1,6-bisphosphate + H+  (cytosol)
   Genes: WP_027121578.1

Genes: WP_027121045.1, WP_027121058.1, WP_027121083.1, WP_027121346.1, WP_027121129.1, WP_027121468.1, WP_027121578.1, WP_027121292.1, WP_027120957.1, WP_027121157.1, WP_027121565.1, WP_027121252.1